A KEGG organism pathway
Organism: Bradyrhizobium xenonodulans (Prokaryotes > Bacteria > Alphaproteobacteria > Bradyrhizobium)
The steps and any description are KEGG's general ones. This genome's genes are matched to them by orthology.
Only part of this genome's gene assignments is listed here.

Reaction sequence 1 (genes listed for only part of it)
1. L-Aspartate => 4-Phospho-L-aspartate. Reaction R00480.
2. 4-Phospho-L-aspartate => L-Aspartate 4-semialdehyde. L-Aspartate 4-semialdehyde + Orthophosphate + NADP+ <=> 4-Phospho-L-aspartate + NADPH + H+ (R02291, EC 1.2.1.11). Catalysed by aspartate-semialdehyde dehydrogenase: I3J27_19830.
3. L-Aspartate 4-semialdehyde => (2S,4S)-4-Hydroxy-2,3,4,5-tetrahydrodipicolinate. L-Aspartate 4-semialdehyde + Pyruvate <=> (2S,4S)-4-Hydroxy-2,3,4,5-tetrahydrodipicolinate + H2O (R10147, EC 4.3.3.7). Catalysed by 4-hydroxy-tetrahydrodipicolinate synthase: I3J27_22850.
4. (2S,4S)-4-Hydroxy-2,3,4,5-tetrahydrodipicolinate => 2,3,4,5-Tetrahydrodipicolinate. 2,3,4,5-Tetrahydrodipicolinate + NAD+ + H2O <=> (2S,4S)-4-Hydroxy-2,3,4,5-tetrahydrodipicolinate + NADH + H+ (R04198, EC 1.17.1.8). Catalysed by 4-hydroxy-tetrahydrodipicolinate reductase: dapB (I3J27_00745). Alternatively: 2,3,4,5-Tetrahydrodipicolinate + NADP+ + H2O <=> (2S,4S)-4-Hydroxy-2,3,4,5-tetrahydrodipicolinate + NADPH + H+ (R04199, EC 1.17.1.8). Catalysed by 4-hydroxy-tetrahydrodipicolinate reductase: dapB.
5. 2,3,4,5-Tetrahydrodipicolinate => N-Succinyl-2-L-amino-6-oxoheptanedioate. Succinyl-CoA + 2,3,4,5-Tetrahydrodipicolinate + H2O <=> CoA + N-Succinyl-2-L-amino-6-oxoheptanedioate (R04365, EC 2.3.1.117). Catalysed by 2,3,4,5-tetrahydropyridine-2,6-dicarboxylate N-succinyltransferase: dapD (I3J27_13630), dapD (I3J27_36985).
6. N-Succinyl-2-L-amino-6-oxoheptanedioate <=> N-Succinyl-LL-2,6-diaminoheptanedioate. N-Succinyl-LL-2,6-diaminoheptanedioate + 2-Oxoglutarate <=> N-Succinyl-2-L-amino-6-oxoheptanedioate + L-Glutamate (R04475, EC 2.6.1.17). Catalysed by N-succinyldiaminopimelate aminotransferase: I3J27_15070.
7. N-Succinyl-LL-2,6-diaminoheptanedioate => LL-2,6-Diaminoheptanedioate. N-Succinyl-LL-2,6-diaminoheptanedioate + H2O <=> Succinate + LL-2,6-Diaminoheptanedioate (R02734, EC 3.5.1.18). Catalysed by succinyl-diaminopimelate desuccinylase: I3J27_33570.
8. LL-2,6-Diaminoheptanedioate <=> meso-2,6-Diaminoheptanedioate (R02735, EC 5.1.1.7). Catalysed by diaminopimelate epimerase: dapF (I3J27_01825).
9. meso-2,6-Diaminoheptanedioate => L-Lysine. meso-2,6-Diaminoheptanedioate <=> L-Lysine + CO2 (R00451, EC 4.1.1.20). Catalysed by diaminopimelate decarboxylase: lysA (I3J27_04645).

This pathway is Lysine biosynthesis - Bradyrhizobium xenonodulans.
KEGG pathway bxn00300
Class: Metabolism > Amino acid metabolism

Modules complete in this genome
Lysine biosynthesis, succinyl-DAP pathway, aspartate => lysine (M00016)
